A KEGG organism pathway
Organism: Phaethon lepturus (White-tailed tropicbird) (Eukaryotes > Animals > Birds > other Neoaves)
Derived from the reference map by orthology, which does not show that the pathway is active here.

Reaction sequence 1:
(1) Lactosylceramide => Globotriaosylceramide. UDP-D-galactose + Lactosylceramide <=> UDP + Globotriaosylceramide (R05960, EC 2.4.1.228). Catalysed by lactosylceramide 4-alpha-galactosyltransferase: 104617102, 104614123.
(2) Globotriaosylceramide => Globoside. UDP-N-acetyl-D-galactosamine + Globotriaosylceramide <=> UDP + Globoside (R05962, EC 2.4.1.79). Catalysed by galactosylgalactosylglucosylceramide beta-D-acetylgalactosaminyltransferase: B3GALNT1 (104627882).

Further reactions:
* iGb3-Cer => iGb4-Cer. UDP-N-acetyl-D-galactosamine + iGb3-Cer <=> UDP + iGb4-Cer (R11321, EC 2.4.1.79). Catalysed by galactosylgalactosylglucosylceramide beta-D-acetylgalactosaminyltransferase: B3GALNT1.
* iGb4-Cer => (Gal)2 (GalNAc)2 (Glc)1 (Cer)1. UDP-N-acetyl-D-galactosamine + iGb4-Cer <=> UDP + G02977 (R11322, EC 2.4.1.88). Catalysed by globoside alpha-N-acetylgalactosaminyltransferase: GLT6D1 (104627305).
* Globotriaosylceramide => Lactosylceramide. H2O + Globotriaosylceramide <=> D-Galactose + Lactosylceramide (R05961, EC 3.2.1.22). Catalysed by alpha-galactosidase: GLA (104617006).
* Globoside => Globotriaosylceramide. H2O + Globoside <=> N-Acetyl-D-galactosamine + Globotriaosylceramide (R05963, EC 3.2.1.52). Catalysed by hexosaminidase: HEXB (104614322), HEXA (104622391).
* Globoside => Galactosylgloboside. UDP-D-galactose + Globoside <=> UDP + Galactosylgloboside (R05964, EC 2.4.1.-). Catalysed by beta-1,3-galactosyltransferase 5: B3GALT5 (104621018).
* (Gal)4 (GalNAc)1 (Glc)1 (GlcNAc)1 (Cer)1 => (Gal)4 (GalNAc)1 (Glc)1 (GlcNAc)1 (LFuc)1 (Cer)1. GDP-L-fucose + G00103 <=> GDP + G00104 (R05904, EC 2.4.1.152). Catalysed by 4-galactosyl-N-acetylglucosaminide 3-alpha-L-fucosyltransferase: FUT9 (104617475).
* Galactosylgloboside => Monosialylgalactosylgloboside. CMP-N-acetylneuraminate + Galactosylgloboside <=> CMP + Monosialylgalactosylgloboside (R05967, EC 2.4.3.2). Catalysed by beta-galactoside alpha-2,3-sialyltransferase (sialyltransferase 4A): 104628369.
* Globoside => Forssman antigen. UDP-N-acetyl-D-galactosamine + Globoside <=> UDP + Forssman antigen (R05965, EC 2.4.1.88). Catalysed by globoside alpha-N-acetylgalactosaminyltransferase: GLT6D1.
* Forssman antigen => Globoside. H2O + Forssman antigen <=> N-Acetyl-D-galactosamine + Globoside (R05966, EC 3.2.1.49). Catalysed by alpha-N-acetylgalactosaminidase: NAGA (104621952).
* Globoside => IV4-alpha-Gal-Gb4Cer. UDP-D-galactose + Globoside <=> UDP + IV4-alpha-Gal-Gb4Cer (R11376, EC 2.4.1.228). Catalysed by lactosylceramide 4-alpha-galactosyltransferase: 104617102, 104614123.
* IV4-alpha-Gal-Gb4Cer => NORint. UDP-N-acetyl-D-galactosamine + IV4-alpha-Gal-Gb4Cer <=> UDP + NORint (R11379, EC 2.4.1.79). Catalysed by galactosylgalactosylglucosylceramide beta-D-acetylgalactosaminyltransferase: B3GALNT1.
* NORint => NOR2 antigen. UDP-D-galactose + NORint <=> UDP + NOR2 antigen (R11377, EC 2.4.1.228). Catalysed by lactosylceramide 4-alpha-galactosyltransferase: 104617102, 104614123.

The pathway described above: Glycosphingolipid biosynthesis - globo and isoglobo series - Phaethon lepturus (White-tailed tropicbird)
KEGG pathway plet00603
Class: Metabolism > Glycan biosynthesis and metabolism

Modules complete in this genome:
* Glycosphingolipid biosynthesis, globo-series, LacCer => Gb4Cer (M00068)
